Organism: Brassica juncea

Inferred computationally, by protein orthology, from the curated rice pathway; names of forms and residue numbers follow that pathway's proteins.

Steps:

Step 1. 2'-hydroxypseudobaptigenin+NADPH->(-)-sophorol+NADP+
Reaction: 2'-hydroxypseudobaptigenin + NADPH -> (-)-sophorol + NADP+
Compartment: cytosol
Enzyme or catalyst: Homologues of isoflavone reductase homolog IRL (LOC_OS01G01650.1), 2'-hydroxyisoflavone reductase activity (EC 1.3.1.45)
Where:
  Homologues of isoflavone reductase homolog IRL (LOC_OS01G01650.1) = any of BjuB05g03970S, BjuA07g34670S, BjuA02g21600S, BjuA07g34680S, BjuB05g03950S, BjuA08g19820S, BjuB03g46420S, BjuA06g29170S, BjuB04g25610S

Participating genes (9): BjuA02g21600S, BjuA06g29170S, BjuA07g34670S, BjuA07g34680S, BjuA08g19820S, BjuB03g46420S, BjuB04g25610S, BjuB05g03950S, BjuB05g03970S

Name of the pathway: Maackiain biosynthesis
Plant Reactome R-BJU-1119395

Parent pathway: Secondary metabolism